# Amino sugar and nucleotide sugar metabolism - Lactobacillus apis
KEGG pathway lapi00520
Organism: Lactobacillus apis (Prokaryotes > Bacteria > Bacilli > Lactobacillus)
The steps and any description are KEGG's general ones. This genome's genes are matched to them by orthology.
Only part of this genome's gene assignments is listed here.
Class: Metabolism > Glycan biosynthesis and metabolism

[UDP-MurNAc biosynthesis, Fru-6P => UDP-MurNAc (module M00995, complete in this genome)]
1) D-Fructose 6-phosphate => D-Glucosamine 6-phosphate. L-Glutamine + D-Fructose 6-phosphate <=> L-Glutamate + D-Glucosamine 6-phosphate (R00768, EC 2.6.1.16). Catalysed by glutamine---fructose-6-phosphate transaminase (isomerizing): glmS (DKL56_02840).
2) D-Glucosamine 6-phosphate <=> alpha-D-Glucosamine 1-phosphate. alpha-D-Glucosamine 1-phosphate <=> D-Glucosamine 6-phosphate (R02060, EC 5.4.2.10). Catalysed by phosphoglucosamine mutase: DKL56_02835.
3) alpha-D-Glucosamine 1-phosphate => N-Acetyl-alpha-D-glucosamine 1-phosphate. Acetyl-CoA + alpha-D-Glucosamine 1-phosphate <=> CoA + N-Acetyl-alpha-D-glucosamine 1-phosphate (R05332, EC 2.3.1.157). Catalysed by bifunctional UDP-N-acetylglucosamine pyrophosphorylase / glucosamine-1-phosphate N-acetyltransferase: DKL56_06595.
4) N-Acetyl-alpha-D-glucosamine 1-phosphate => UDP-N-acetyl-alpha-D-glucosamine. UTP + N-Acetyl-alpha-D-glucosamine 1-phosphate <=> Diphosphate + UDP-N-acetyl-alpha-D-glucosamine (R00416, EC 2.7.7.23). Catalysed by bifunctional UDP-N-acetylglucosamine pyrophosphorylase / glucosamine-1-phosphate N-acetyltransferase: DKL56_06595.
5) UDP-N-acetyl-alpha-D-glucosamine => UDP-N-acetyl-3-(1-carboxyvinyl)-D-glucosamine. Phosphoenolpyruvate + UDP-N-acetyl-alpha-D-glucosamine <=> UDP-N-acetyl-3-(1-carboxyvinyl)-D-glucosamine + Orthophosphate (R00660, EC 2.5.1.7). Catalysed by UDP-N-acetylglucosamine 1-carboxyvinyltransferase: DKL56_06485.
6) UDP-N-acetyl-3-(1-carboxyvinyl)-D-glucosamine => UDP-N-acetylmuramate. UDP-N-acetylmuramate + NAD+ <=> UDP-N-acetyl-3-(1-carboxyvinyl)-D-glucosamine + NADH + H+ (R03191, EC 1.3.1.98). Catalysed by UDP-N-acetylmuramate dehydrogenase: murB (DKL56_02820). Alternatively: UDP-N-acetylmuramate + NADP+ <=> UDP-N-acetyl-3-(1-carboxyvinyl)-D-glucosamine + NADPH + H+ (R03192, EC 1.3.1.98). Catalysed by UDP-N-acetylmuramate dehydrogenase: murB.

[UDP-Gal biosynthesis, Gal => UDP-Gal (module M00554, complete in this genome)]
1) alpha-D-Galactose => alpha-D-Galactose 1-phosphate. ATP + alpha-D-Galactose <=> ADP + alpha-D-Galactose 1-phosphate (R01092, EC 2.7.1.6). Catalysed by galactokinase: DKL56_05750.
2) alpha-D-Galactose 1-phosphate <=> UDP-alpha-D-galactose. UDP-glucose + alpha-D-Galactose 1-phosphate <=> D-Glucose 1-phosphate + UDP-alpha-D-galactose (R00955, EC 2.7.7.12). Catalysed by UDPglucose--hexose-1-phosphate uridylyltransferase: galT (DKL56_05745).

[UDP-Glc biosynthesis, Glc => UDP-Glc (module M00549, partly present)]
1) alpha-D-Glucose => alpha-D-Glucose 6-phosphate. Reaction R01786 or R02189.
2) alpha-D-Glucose 6-phosphate <=> D-Glucose 1-phosphate. D-Glucose 1-phosphate <=> alpha-D-Glucose 6-phosphate (R00959, EC 5.4.2.2). Catalysed by phosphoglucomutase: DKL56_02650.
3) D-Glucose 1-phosphate <=> UDP-glucose. UTP + D-Glucose 1-phosphate <=> Diphosphate + UDP-glucose (R00289, EC 2.7.7.9). Catalysed by UTP--glucose-1-phosphate uridylyltransferase: galU (DKL56_02380).

[Further reactions]
- D-Fructose 6-phosphate <=> D-Mannose 6-phosphate. D-Mannose 6-phosphate <=> D-Fructose 6-phosphate (R00772, EC 5.3.1.8). Catalysed by mannose-6-phosphate isomerase: manA (DKL56_03020).
- UDP-glucose <=> UDP-alpha-D-galactose (R00291, EC 5.1.3.2). Catalysed by UDP-glucose 4-epimerase: galE (DKL56_01295), galE (DKL56_04195).
- D-Glucosamine 6-phosphate => D-Fructose 6-phosphate. D-Glucosamine 6-phosphate + H2O <=> D-Fructose 6-phosphate + Ammonia (R00765, EC 3.5.99.6). Catalysed by glucosamine-6-phosphate deaminase: DKL56_07750.
- UDP-N-acetyl-alpha-D-glucosamine <=> UDP-N-acetyl-D-mannosamine (R00420, EC 5.1.3.14). Catalysed by UDP-N-acetylglucosamine 2-epimerase (non-hydrolysing): DKL56_02355.
- N-Acetyl-D-mannosamine 6-phosphate <=> N-Acetyl-D-glucosamine 6-phosphate. N-Acetyl-D-glucosamine 6-phosphate <=> N-Acetyl-D-mannosamine 6-phosphate (R02087, EC 5.1.3.9). Catalysed by N-acylglucosamine-6-phosphate 2-epimerase: DKL56_02305.
- N-Acetyl-D-glucosamine 6-phosphate => D-Glucosamine 6-phosphate. N-Acetyl-D-glucosamine 6-phosphate + H2O <=> D-Glucosamine 6-phosphate + Acetate (R02059, EC 3.5.1.25). Catalysed by N-acetylglucosamine-6-phosphate deacetylase: nagA (DKL56_07215).
- Chitobiose => N-Acetyl-D-glucosamine. Chitobiose + H2O <=> 2 N-Acetyl-D-glucosamine (R00022, EC 3.2.1.52). Catalysed by beta-N-acetylhexosaminidase: DKL56_03080.
- N-Acetylmuramic acid 6-phosphate <=> N-Acetyl-D-glucosamine 6-phosphate. (R)-Lactate + N-Acetyl-D-glucosamine 6-phosphate <=> N-Acetylmuramic acid 6-phosphate + H2O (R08555, EC 4.2.1.126). Catalysed by N-acetylmuramic acid 6-phosphate etherase: murQ (DKL56_06535).
- alpha-D-Glucose 6-phosphate <=> beta-D-Fructose 6-phosphate (R02740, EC 5.3.1.9). Catalysed by glucose-6-phosphate isomerase: DKL56_03055.
- alpha-D-Glucose 6-phosphate <=> D-Fructose 6-phosphate (R13199, EC 5.3.1.9). Catalysed by glucose-6-phosphate isomerase: DKL56_03055.
- D-Mannose => D-Mannose 6-phosphate. Protein N(pi)-phospho-L-histidine + D-Mannose <=> Protein histidine + D-Mannose 6-phosphate (R02630, EC 2.7.1.191). Catalysed by mannose PTS system EIIA component: DKL56_01010, DKL56_01410, DKL56_06455; mannose PTS system EIIAB component: DKL56_01265, DKL56_06460; mannose PTS system EIIC component: DKL56_00125, DKL56_01020, DKL56_01270, DKL56_01400, DKL56_05250, DKL56_06470, DKL56_07415, DKL56_07620; mannose PTS system EIID component: DKL56_00130, DKL56_01025, DKL56_01275, DKL56_01405, DKL56_05255, DKL56_06465, DKL56_07410, DKL56_07615.
- D-Fructose => D-Fructose 6-phosphate. ATP + D-Fructose <=> ADP + D-Fructose 6-phosphate (R00760, EC 2.7.1.4). Catalysed by fructokinase: DKL56_06440.
- D-Glucose => alpha-D-Glucose 6-phosphate. Protein N(pi)-phospho-L-histidine + D-Glucose <=> Protein histidine + alpha-D-Glucose 6-phosphate (R02738, EC 2.7.1.199). Catalysed by glucose PTS system EIICB or EIICBA component: DKL56_02310.

[Modules complete in this genome]
- UDP-Gal biosynthesis, Gal => UDP-Gal (M00554)
- UDP-GlcNAc biosynthesis, prokaryotes, Fru-6P => UDP-GlcNAc (M00909)
- UDP-MurNAc biosynthesis, Fru-6P => UDP-MurNAc (M00995)
